Organism: Populus trichocarpa
Source: PlantGSEA

Genes (1):
Potri.004G192200

Gene list: KEGG_SMALL_SUBUNIT_RIBOSOMAL_PROTEIN_S3
small subunit ribosomal protein S3
